Pantothenate and CoA biosynthesis - Trachymyrmex cornetzi
KEGG pathway tcz00770
Organism: Trachymyrmex cornetzi (Eukaryotes > Animals > Insects > Hymenoptera)
Genes are placed on KEGG's reference pathway by orthology. The organism may not use every step.
Only part of this genome's gene assignments is listed here.
Class: Metabolism > Metabolism of cofactors and vitamins

Coenzyme A biosynthesis, pantothenate => CoA (module M00120, complete in this genome):
(1) Pantothenate => D-4'-Phosphopantothenate. ATP + Pantothenate <=> ADP + D-4'-Phosphopantothenate (R03018, EC 2.7.1.33). Catalysed by type II pantothenate kinase: fbl (108759556).
(2) D-4'-Phosphopantothenate => (R)-4'-Phosphopantothenoyl-L-cysteine. ATP + D-4'-Phosphopantothenate + L-Cysteine <=> AMP + Diphosphate + (R)-4'-Phosphopantothenoyl-L-cysteine (R04230, EC 6.3.2.51). Catalysed by phosphopantothenate---cysteine ligase (ATP): Ppcs (108763506).
(3) (R)-4'-Phosphopantothenoyl-L-cysteine => Pantetheine 4'-phosphate. (R)-4'-Phosphopantothenoyl-L-cysteine <=> Pantetheine 4'-phosphate + CO2 (R03269, EC 4.1.1.36). Catalysed by phosphopantothenoylcysteine decarboxylase: Ppcdc (108759869).
(4) Pantetheine 4'-phosphate <=> Dephospho-CoA. ATP + Pantetheine 4'-phosphate <=> Diphosphate + Dephospho-CoA (R03035, EC 2.7.7.3). Catalysed by phosphopantetheine adenylyltransferase / dephospho-CoA kinase: Ppat-Dpck (108763293).
(5) Dephospho-CoA => CoA. ATP + Dephospho-CoA <=> ADP + CoA (R00130, EC 2.7.1.24). Catalysed by phosphopantetheine adenylyltransferase / dephospho-CoA kinase: Ppat-Dpck.

Pyrimidine degradation, uracil => beta-alanine, thymine => 3-aminoisobutanoate (module M00046, complete in this genome):
(1) Uracil <=> 5,6-Dihydrouracil. 5,6-Dihydrouracil + NADP+ <=> Uracil + NADPH + H+ (R00978, EC 1.3.1.2). Catalysed by dihydropyrimidine dehydrogenase (NADP+): su(r) (108757345).
(2) 5,6-Dihydrouracil => 3-Ureidopropionate. 5,6-Dihydrouracil + H2O <=> 3-Ureidopropionate (R02269, EC 3.5.2.2). Catalysed by dihydropyrimidinase: CRMP (108769000).
(3) 3-Ureidopropionate => beta-Alanine. 3-Ureidopropionate + H2O <=> beta-Alanine + CO2 + Ammonia (R00905, EC 3.5.1.6). Catalysed by beta-ureidopropionase: pyd3 (108768112).
(4) New starting compound: Thymine => (R)-5,6-Dihydrothymine. (R)-5,6-Dihydrothymine + NADP+ <=> Thymine + NADPH + H+ (R01415, EC 1.3.1.2). Catalysed by dihydropyrimidine dehydrogenase (NADP+): su(r).
(5) (R)-5,6-Dihydrothymine => (R)-3-Ureidoisobutyrate. (R)-5,6-Dihydrothymine + H2O <=> (R)-3-Ureidoisobutyrate (R03055, EC 3.5.2.2). Catalysed by dihydropyrimidinase: CRMP.
(6) (R)-3-Ureidoisobutyrate => (R)-3-Amino-2-methylpropanoate. (R)-3-Ureidoisobutyrate + H2O <=> (R)-3-Amino-2-methylpropanoate + CO2 + Ammonia (R04666, EC 3.5.1.6). Catalysed by beta-ureidopropionase: pyd3.

Further reactions:
* L-Valine <=> 3-Methyl-2-oxobutanoic acid. L-Valine + 2-Oxoglutarate <=> 3-Methyl-2-oxobutanoic acid + L-Glutamate (R01214, EC 2.6.1.42). Catalysed by branched-chain amino acid aminotransferase: Bcat (108758896).
* Pantetheine => Pantetheine 4'-phosphate. ATP + Pantetheine <=> ADP + Pantetheine 4'-phosphate (R02971, EC 2.7.1.33). Catalysed by type II pantothenate kinase: fbl.
* N-((R)-Pantothenoyl)-L-cysteine => (R)-4'-Phosphopantothenoyl-L-cysteine. ATP + N-((R)-Pantothenoyl)-L-cysteine <=> ADP + (R)-4'-Phosphopantothenoyl-L-cysteine (R04391, EC 2.7.1.33). Catalysed by type II pantothenate kinase: fbl.

Modules complete in this genome:
* Pyrimidine degradation, uracil => beta-alanine, thymine => 3-aminoisobutanoate (M00046)
* Coenzyme A biosynthesis, pantothenate => CoA (M00120)
